EMBL GEMs Hespellia stercorisuis DSM 15480: Pyruvate metabolism
Organism: Hespellia stercorisuis DSM 15480
10 reactions and 10 genes.
The model file names no subsystems; reactions are grouped by the subsystem or pathway that their identifiers have in BiGG, VMH, KEGG or MetaCyc, so a group may be only a fragment of its pathway.

1. Acetate kinase (ACKr), EC 2.7.2.15
   Acetate + ATP ⇌ Acetyl phosphate + ADP  (cytosol)
   Genes: WP_073108715.1 or WP_073108792.1

2. Phosphotransacetylase (PTAr), EC 2.3.1.8
   Acetyl-CoA + Phosphate ⇌ Acetyl phosphate + Coenzyme A  (cytosol)
   Genes: WP_073108708.1

3. Aldose reductase (acetol) (ALR3)
   Acetol + H+ + Nicotinamide adenine dinucleotide phosphate - reduced → (S)-Propane-1,2-diol + Nicotinamide adenine dinucleotide phosphate  (cytosol)

4. D-lactate dehydrogenase (LDH_D), EC 1.1.1.28
   D-Lactate + Nicotinamide adenine dinucleotide ⇌ H+ + Nicotinamide adenine dinucleotide - reduced + Pyruvate  (cytosol)
   Genes: WP_073104346.1

5. Pyruvate formate lyase (PFL), EC 2.3.1.54
   Coenzyme A + Pyruvate → Acetyl-CoA + Formate  (cytosol)
   Genes: WP_073107692.1 or (WP_073107687.1 and WP_073107692.1)

6. Acetaldehyde dehydrogenase (acetylating) (ACALD), EC 1.2.1.10
   Acetaldehyde + Coenzyme A + Nicotinamide adenine dinucleotide ⇌ Acetyl-CoA + H+ + Nicotinamide adenine dinucleotide - reduced  (cytosol)
   Genes: WP_073105034.1

7. Acetaldehyde dehydrogenase (ADHEr)
   Acetyl-CoA + 2 H+ + 2 Nicotinamide adenine dinucleotide - reduced → Coenzyme A + Ethanol + 2 Nicotinamide adenine dinucleotide  (cytosol)
   Genes: WP_073105034.1

8. Alcohol dehydrogenase (ethanol) (ALCD2x), EC 1.1.1.71
   Ethanol + Nicotinamide adenine dinucleotide ⇌ Acetaldehyde + H+ + Nicotinamide adenine dinucleotide - reduced  (cytosol)
   Genes: WP_073105034.1 or WP_073105687.1

9. Succinyl-CoA:acetate CoA transferase (SUCOAACTr), EC 2.8.3.18
   Acetate + Succinyl-CoA ⇌ Acetyl-CoA + Succinate  (cytosol)

10. Oxaloacetate decarboxylase (OAADC), EC 4.1.1.3
   H+ + Oxaloacetate → CO2 + Pyruvate  (cytosol)
   Genes: WP_073103518.1 or WP_073112886.1

Genes: WP_073105034.1, WP_073108715.1, WP_073108792.1, WP_073105687.1, WP_073104346.1, WP_073103518.1, WP_073112886.1, WP_073107692.1, WP_073107687.1, WP_073108708.1